AGORA2 Lactobacillus versmoldensis DSM 14857 KCTC 3814: Pentose and glucuronate interconversions
Organism: Lactobacillus versmoldensis DSM 14857 KCTC 3814
4 reactions and 9 genes.
Reactions are grouped by the subsystem they have in other AGORA2 strains.

reaction | equation | compartment | EC | gene rule | PMID
L-arabinitol:NADP oxidoreductase | L-arabinitol + NADP+ ⇌ L-arabinose + H+ + NADPH | cytoplasm | 1.1.1.21 | FC27_RS04570 or FC27_RS11235 or FC27_RS08710 or FC27_RS06575 or FC27_RS00865 or FC27_RS10325 | -
L-arabinose isomerase | L-arabinose ⇌ L-Ribulose | cytoplasm | 5.3.1.4 | FC27_RS01710 | -
Lacaldehyde reductase (R-propane-1,2-diol forming), NADPH | H+ + (R)-lactaldehyde + NADPH ⇌ (R)-propane-1,2-diol + NADP+ | cytoplasm | 1.1.1.21 | FC27_RS02110 | -
Rhamnulokinase | ATP + L-xylulose ⇌ ADP + H+ + L-Xylulose 1-phosphate | cytoplasm | 2.7.1.5 | FC27_RS10560 | -